L-cysteine biosynthesis in Woeseia oceani

Class: Amino-acid biosynthesis. Proteins placed by automatic annotation (unreviewed entries).

Sub-pathway: L-cysteine from L-serine
Step 1 of 2. Genes: BA177_06000 (A0A193LE83)
  succinyl-CoA + L-serine = O-succinyl-L-serine + CoA [RHEA:52820]
